# Protein biosynthesis > ribosome biogenesis > rRNA biosynthesis > post-transcriptional rRNA modification > pseudouridylation > H/ACA small nucleolar ribonucleoprotein (snoRNP) rRNA pseudouridylation complex

Organism: Helianthus annuus
Source: MapMan bin assignment (PLAZA 5.0)

Protein biosynthesis > ribosome biogenesis > rRNA biosynthesis > post-transcriptional rRNA modification > pseudouridylation > H/ACA small nucleolar ribonucleoprotein (snoRNP) rRNA pseudouridylation complex > pseudouridine synthase component Nap57/CBF5 (2):
HanXRQChr14g0450101, HanXRQChr16g0500001

Protein biosynthesis > ribosome biogenesis > rRNA biosynthesis > post-transcriptional rRNA modification > pseudouridylation > H/ACA small nucleolar ribonucleoprotein (snoRNP) rRNA pseudouridylation complex > core component Gar1 (3):
HanXRQChr05g0143841, HanXRQChr07g0204461, HanXRQChr08g0216931

Protein biosynthesis > ribosome biogenesis > rRNA biosynthesis > post-transcriptional rRNA modification > pseudouridylation > H/ACA small nucleolar ribonucleoprotein (snoRNP) rRNA pseudouridylation complex > core component Nop10 (2):
HanXRQChr09g0254261 HanXRQChr10g0280801

Protein biosynthesis > ribosome biogenesis > rRNA biosynthesis > post-transcriptional rRNA modification > pseudouridylation > H/ACA small nucleolar ribonucleoprotein (snoRNP) rRNA pseudouridylation complex > non-core component Nhp2/Naf1 (2):
- HanXRQChr05g0140481
- HanXRQChr14g0441421

Identifier: 17.1.1.2.2.1
Parent bin: Protein biosynthesis > ribosome biogenesis > rRNA biosynthesis > post-transcriptional rRNA modification > pseudouridylation
Child terms with annotated genes: Protein biosynthesis > ribosome biogenesis > rRNA biosynthesis > post-transcriptional rRNA modification > pseudouridylation > H/ACA small nucleolar ribonucleoprotein (snoRNP) rRNA pseudouridylation complex > pseudouridine synthase component Nap57/CBF5 (2); Protein biosynthesis > ribosome biogenesis > rRNA biosynthesis > post-transcriptional rRNA modification > pseudouridylation > H/ACA small nucleolar ribonucleoprotein (snoRNP) rRNA pseudouridylation complex > core component Gar1 (3); Protein biosynthesis > ribosome biogenesis > rRNA biosynthesis > post-transcriptional rRNA modification > pseudouridylation > H/ACA small nucleolar ribonucleoprotein (snoRNP) rRNA pseudouridylation complex > core component Nop10 (2); Protein biosynthesis > ribosome biogenesis > rRNA biosynthesis > post-transcriptional rRNA modification > pseudouridylation > H/ACA small nucleolar ribonucleoprotein (snoRNP) rRNA pseudouridylation complex > non-core component Nhp2/Naf1 (2)
